Organism: Avicennia marina
Source: MapMan bin assignment (PLAZA 5.0)

Genes assigned to this bin (2):
- MSTRG.18641
- MSTRG.21145

MapMan bin: Cellular respiration > oxidative phosphorylation > ATP synthase complex > membrane MF0 subcomplex > subunit d
Identifier: 2.4.6.1.4
Parent bin: Cellular respiration > oxidative phosphorylation > ATP synthase complex > membrane MF0 subcomplex
